Gut microbiome atlas model msp_1063c: Valine, leucine and isoleucine degradation
Organism: Peptostreptococcus sp. MV1 (metagenomic species pangenome msp_1063c)
4 reactions.
The model file names no subsystems; reactions are grouped by the subsystem or pathway that their identifiers have in BiGG, VMH, KEGG or MetaCyc, so a group may be only a fragment of its pathway.

- ATP + H2CO3 + Dimethylacryloyl-CoA <=> ADP + Phosphate + H+ + 3-Methylglutaconyl-CoA in the cytosol. 3-Methylcrotonoyl-CoA:carbon-dioxide ligase (ADP-forming) (EC 6.4.1.4), no gene assigned.
- CoA + 3-Methyl-2-oxobutanoate + 2 Oxidizedferredoxin <=> CO2 + H+ + Isobutyryl-CoA + 2 Reducedferredoxin in the cytosol. 3-methyl-2-oxobutanoate:ferredoxin oxidoreductase(decarboxylating (EC 1.2.7.7), no gene assigned.
- CoA + 3MOP + 2 Oxidizedferredoxin <=> CO2 + H+ + 2-Methylbutyryl-CoA + 2 Reducedferredoxin in the cytosol. (S)-3-methyl-2-oxopentanoate:ferredoxin oxidoreductase(decarboxylating (EC 1.2.7.7), no gene assigned.
- CoA + 4MOP + 2 Oxidizedferredoxin <=> CO2 + H+ + Isovaleryl-CoA + 2 Reducedferredoxin in the cytosol. 4-methyl-2-oxopentanoate:ferredoxin oxidoreductase (decarboxylating (EC 1.2.7.7), no gene assigned.